Riboflavin biosynthesis in Hyaloperonospora arabidopsidis Emoy2

Class: Cofactor biosynthesis. Proteins placed by automatic annotation (unreviewed entries).

Sub-pathway: riboflavin from 2-hydroxy-3-oxobutyl phosphate and 5-amino-6-(D-ribitylamino)uracil
Step 1 of 2: 6,7-dimethyl-8-ribityllumazine synthase (EC 2.5.1.78). Genes: HpaG800398 (M4B2A0), HpaG801623 (M4B5S3), HpaG813097 (M4C1Y3)
  (2S)-2-hydroxy-3-oxobutyl phosphate + 5-amino-6-(D-ribitylamino)uracil = 6,7-dimethyl-8-(1-D-ribityl)lumazine + phosphate + 2 H2O + H(+) [RHEA:26152]

Not placed at a step:
Other members. Genes: HpaG801622 (M4B5S2), HpaG806292 (M4BIR5)
